Organism: Manihot esculenta
Source: MapMan bin assignment (MapMan store resource 540)

Genes assigned to this bin (4):
LOC110609272, LOC110599854, LOC110630843, manes.02g013800

MapMan bin: Carbohydrate metabolism > oxidative pentose phosphate pathway > oxidative phase > 6-phosphogluconate dehydrogenase
Identifier: 3.9.1.3
Parent bin: Carbohydrate metabolism > oxidative pentose phosphate pathway > oxidative phase
